Clusters of the STRING functional association network
Organism: Chara braunii

Mixed, incl. Peptidase family A1 domain, and Serine-type carboxypeptidase activity: CBR_g24272, CBR_g5596, CBR_g20422, CBR_g21843, CBR_g22403, CBR_g23744, CBR_g31220, CBR_g38968, CBR_g39013, CBR_g44353, CBR_g44355, CBR_g44352, CBR_g44354, CBR_g45647, CBR_g46213, CBR_g54230, CBR_g55014, CBR_g60060, CBR_g60063, CBR_g1033, CBR_g2790, CBR_g3540, CBR_g6320, CBR_g8503, CBR_g10974, CBR_g18969, CBR_g30747, CBR_g30951, CBR_g40781, CBR_g41684, CBR_g41683, CBR_g41685, CBR_g48170, CBR_g48916, CBR_g50413, CBR_g50588, CBR_g51816, CBR_g52281, CBR_g52633, CBR_g53724, CBR_g57904, CBR_g57901
Peptidase family A1 domain, and Reticulon: CBR_g24272, CBR_g20422, CBR_g21843, CBR_g23744, CBR_g31220, CBR_g38968, CBR_g44353, CBR_g44355, CBR_g45647, CBR_g46213, CBR_g54230, CBR_g55014, CBR_g60060, CBR_g6320, CBR_g8503, CBR_g18969, CBR_g40781, CBR_g41684, CBR_g41683, CBR_g41685, CBR_g48170, CBR_g52633
BT1 family, and Pepsin-like domain: CBR_g24272, CBR_g23744, CBR_g55014, CBR_g6320, CBR_g18969, CBR_g48170
Mixed, incl. Peptidase C1A, and Carboxypeptidase: CBR_g5596, CBR_g22403, CBR_g39013, CBR_g44352, CBR_g44354, CBR_g60063, CBR_g1033, CBR_g2790, CBR_g3540, CBR_g10974, CBR_g30747, CBR_g30951, CBR_g50413, CBR_g50588, CBR_g51816, CBR_g57904, CBR_g57901
Peptidase C1A, and Saposin-like: CBR_g39013, CBR_g44352, CBR_g44354, CBR_g60063, CBR_g2790, CBR_g3540, CBR_g10974, CBR_g30951, CBR_g50413, CBR_g50588, CBR_g57904
Peptidase C1A, and Saposin B type, region 2: CBR_g39013, CBR_g60063, CBR_g2790, CBR_g10974, CBR_g50413, CBR_g50588
Ion channel, and Putative O-fucosyltransferase, plant: CBR_g23743, CBR_g45693, CNGC2, CNGC5a, CBR_g38808
Mixed, incl. Endoplasmic reticulum tubular network organization, and GB1/RHD3-type guanine nucleotide-binding (G) domain: CBR_g4, CBR_g50751, CBR_g66809, CBR_g70744, CBR_g8307, CBR_g10814, CBR_g10966, CBR_g13055, CBR_g34005, CBR_g39170, CBR_g39543, CBR_g40440, CBR_g54778
Endoplasmic reticulum tubular network organization, and GB1/RHD3-type guanine nucleotide-binding (G) domain: CBR_g50751, CBR_g66809, CBR_g8307, CBR_g13055, CBR_g39170, CBR_g39543, CBR_g54778
Seipin family, and Magnesium transporter NIPA: CBR_g4, CBR_g70744, CBR_g10814, CBR_g10966, CBR_g34005, CBR_g40440
Mixed, incl. Peptidase S8/S53 domain superfamily, and Zinc-ribbon: CBR_g153, CBR_g38445, LYK4, CBR_g15958, CBR_g18643, CBR_g18561, CBR_g29831, CBR_g39308, CBR_g51109, CBR_g61487, CBR_g84881, CBR_g4866, CBR_g6401, CBR_g7940, CBR_g8838, LYK1, CBR_g9048, CBR_g13047, CBR_g17961, CBR_g19440, CBR_g19973, CBR_g23334, CBR_g23965, CBR_g24081, CBR_g26193, CBR_g26499, CBR_g30198, CBR_g30873, CBR_g30889, CBR_g30877, CBR_g36486, CBR_g37640, CBR_g38850, CBR_g39353, CBR_g49311, CBR_g49570, CBR_g51235, CBR_g52180
Mixed, incl. Peptidase S8/S53 domain superfamily, and Zinc-ribbon: CBR_g153, CBR_g38445, LYK4, CBR_g18643, CBR_g39308, CBR_g84881, CBR_g8838, LYK1, CBR_g13047, CBR_g17961, CBR_g19440, CBR_g23334, CBR_g23965, CBR_g24081, CBR_g26193, CBR_g30198, CBR_g30873, CBR_g30889, CBR_g30877, CBR_g36486, CBR_g38850, CBR_g49311, CBR_g49570, CBR_g52180
Mixed, incl. Peptidase S8/S53 domain superfamily, and Zinc-ribbon: CBR_g38445, LYK4, CBR_g39308, CBR_g8838, LYK1, CBR_g19440, CBR_g23334, CBR_g23965, CBR_g24081, CBR_g26193, CBR_g30198, CBR_g30873, CBR_g30889, CBR_g30877, CBR_g36486, CBR_g38850, CBR_g49311, CBR_g49570, CBR_g52180
Mixed, incl. Peptidase S8/S53 domain superfamily, and Positive regulation of abscisic acid-activated signaling pathway: CBR_g38445, LYK4, CBR_g8838, LYK1, CBR_g19440, CBR_g23334, CBR_g24081, CBR_g26193, CBR_g30873, CBR_g30889, CBR_g38850, CBR_g49570, CBR_g52180
Mixed, incl. Peptidase S8/S53 domain superfamily, and TPM domain: CBR_g38445, LYK4, CBR_g8838, CBR_g26193, CBR_g38850, CBR_g49570, CBR_g52180
Zinc-ribbon, and ATF6 (ATF6-alpha) activates chaperones: CBR_g39308, CBR_g23965, CBR_g30198, CBR_g30877, CBR_g36486, CBR_g49311
Negative regulation of GTPase activity, and Tricarboxylic acid transmembrane transport: CBR_g15958, CBR_g18561, CBR_g51109, CBR_g9048, CBR_g39353, CBR_g51235
Mixed, incl. Cysteine-rich secretory protein-related, and Chitinase activity: CBR_g81062, CBR_g24404, CBR_g24426, CBR_g19747, CBR_g31731, CBR_g31726, CBR_g31741, CBR_g31742, CBR_g38079, CBR_g45678, CBR_g51985, CBR_g3884, CBR_g3888, CBR_g3878, CBR_g3887, CBR_g3882, CBR_g12941, CBR_g26053, CBR_g30205, CBR_g33932, CBR_g37409, CBR_g48505, CBR_g49657
Cysteine-rich secretory protein-related, and Chitinase activity: CBR_g24404, CBR_g24426, CBR_g19747, CBR_g31731, CBR_g31726, CBR_g31741, CBR_g31742, CBR_g3884, CBR_g3888, CBR_g3878, CBR_g3887, CBR_g3882, CBR_g12941, CBR_g37409, CBR_g48505, CBR_g49657
Cysteine-rich secretory protein-related, and Chitinase activity: CBR_g24404, CBR_g24426, CBR_g31726, CBR_g31741, CBR_g31742, CBR_g3884, CBR_g3888, CBR_g3887, CBR_g3882, CBR_g48505, CBR_g49657
Chitinase class I: CBR_g31742, CBR_g3884, CBR_g3888, CBR_g3887, CBR_g3882
Nucleoside transport, and DEx/H-box helicases activate type I IFN and inflammatory cytokines production: CBR_g81062, CBR_g38079, CBR_g51985, CBR_g30205, CBR_g33932
Protein kinase domain, and Serine-threonine/tyrosine-protein kinase, catalytic domain: CBR_g75985, CBR_g85804, CBR_g81794, CBR_g80436, CBR_g81793, CBR_g24326, CBR_g54922, CBR_g36617, CBR_g37709, CBR_g48319, CBR_g1213, CBR_g1216, CBR_g6512, CBR_g6515, CBR_g6471, CBR_g6511, CBR_g6661, CBR_g8692, CBR_g16115, CBR_g17717, CBR_g20230, CBR_g22092, CBR_g22113, CBR_g22116, CBR_g30224, CBR_g34395, CBR_g34390, CBR_g36753, CBR_g37083, CBR_g37107, CBR_g37467, CBR_g38740, CBR_g38747, CBR_g38899, CBR_g39134, CBR_g41511, CBR_g42114, CBR_g44426, CBR_g45339, CBR_g45360, CBR_g48624, CBR_g50159, CBR_g50560, CBR_g50987, CBR_g51326, CBR_g51646, CBR_g51649, CBR_g52386, CBR_g52611, CBR_g53696, CBR_g53697, CBR_g55297, CBR_g58073, CBR_g58072, CBR_g72344
Mixed, incl. Protein kinase domain, and Proline-rich receptor-like protein kinase PERK1-13-like: CBR_g75985, CBR_g85804, CBR_g81794, CBR_g80436, CBR_g81793, CBR_g24326, CBR_g54922, CBR_g36617, CBR_g37709, CBR_g1216, CBR_g6471, CBR_g20230, CBR_g30224, CBR_g36753, CBR_g37083, CBR_g37107, CBR_g37467, CBR_g38740, CBR_g38747, CBR_g38899, CBR_g39134, CBR_g42114, CBR_g44426, CBR_g45360, CBR_g48624, CBR_g50987, CBR_g51326, CBR_g51646, CBR_g53696, CBR_g53697, CBR_g72344
Mixed, incl. Protein kinase domain, and Proline-rich receptor-like protein kinase PERK1-13-like: CBR_g75985, CBR_g85804, CBR_g81794, CBR_g80436, CBR_g81793, CBR_g24326, CBR_g36617, CBR_g37709, CBR_g1216, CBR_g6471, CBR_g20230, CBR_g30224, CBR_g36753, CBR_g37467, CBR_g38740, CBR_g38747, CBR_g38899, CBR_g42114, CBR_g44426, CBR_g45360, CBR_g48624, CBR_g50987, CBR_g51646, CBR_g53696, CBR_g53697, CBR_g72344
Mixed, incl. Protein kinase domain, and Proline-rich receptor-like protein kinase PERK1-13-like: CBR_g75985, CBR_g80436, CBR_g24326, CBR_g37709, CBR_g1216, CBR_g20230, CBR_g30224, CBR_g36753, CBR_g37467, CBR_g38740, CBR_g38899, CBR_g42114, CBR_g44426, CBR_g45360, CBR_g48624, CBR_g50987, CBR_g51646, CBR_g53696, CBR_g53697, CBR_g72344
Mostly uncharacterized, incl. Proline-rich receptor-like protein kinase PERK1-13-like, and ICP0-binding domain of Ubiquitin-specific protease 7: CBR_g75985, CBR_g30224, CBR_g36753, CBR_g38740, CBR_g38899, CBR_g42114, CBR_g44426, CBR_g45360, CBR_g48624, CBR_g50987, CBR_g53696, CBR_g53697
Protein kinase domain, and Serine/threonine-protein kinase, active site: CBR_g75985, CBR_g36753, CBR_g38740, CBR_g48624, CBR_g50987, CBR_g53697
Mixed, incl. Proline-rich receptor-like protein kinase PERK1-13-like, and ICP0-binding domain of Ubiquitin-specific protease 7: CBR_g30224, CBR_g38899, CBR_g42114, CBR_g44426, CBR_g45360
Protein kinase domain: CBR_g80436, CBR_g24326, CBR_g37709, CBR_g20230, CBR_g51646, CBR_g72344
Serine/threonine-protein kinase, active site: CBR_g48319, CBR_g6512, CBR_g6515, CBR_g6511, CBR_g6661, CBR_g16115, CBR_g17717, CBR_g22092, CBR_g22113, CBR_g22116, CBR_g34395, CBR_g34390, CBR_g41511, CBR_g45339, CBR_g50159, CBR_g50560, CBR_g52386, CBR_g52611, CBR_g55297, CBR_g58073, CBR_g58072
Mixed, incl. Bromoperoxidase/chloroperoxidase C-terminal, and Quinoprotein amine dehydrogenase, beta chain-like: CBR_g48319, CBR_g6512, CBR_g6511, CBR_g6661, CBR_g17717, CBR_g22113, CBR_g22116, CBR_g34395, CBR_g34390, CBR_g41511, CBR_g45339, CBR_g50159, CBR_g52386, CBR_g55297, CBR_g58073, CBR_g58072
Mixed, incl. Quinoprotein amine dehydrogenase, beta chain-like, and Cyclin-dependent protein kinase activity: CBR_g48319, CBR_g6512, CBR_g6511, CBR_g22113, CBR_g22116, CBR_g34395, CBR_g34390, CBR_g41511, CBR_g50159, CBR_g52386, CBR_g55297
Mixed, incl. Cyclin-dependent protein kinase activity, and Quinoprotein amine dehydrogenase, beta chain-like: CBR_g6512, CBR_g22116, CBR_g41511, CBR_g50159, CBR_g52386, CBR_g55297
Mixed, incl. Metabolism of amine-derived hormones, and UNC-50 family: CBR_g5629, CBR_g4069, CBR_g4071, CBR_g9095, CBR_g9156, CBR_g12764, CBR_g16966, CBR_g18695, CBR_g20298, CBR_g28919, CBR_g31947, CBR_g40192, CBR_g40434, CBR_g41412, CBR_g41481, CBR_g48221, CBR_g51257
Mixed, incl. Metabolism of amine-derived hormones, and UNC-50 family: CBR_g4069, CBR_g4071, CBR_g9095, CBR_g18695, CBR_g20298, CBR_g28919, CBR_g40434, CBR_g41481, CBR_g48221, CBR_g51257
Metabolism of amine-derived hormones, and Interconversion of polyamines: CBR_g9095, CBR_g18695, CBR_g28919, CBR_g40434, CBR_g41481
Mixed, incl. La-type HTH domain, and Phenazine biosynthesis: CBR_g5629, CBR_g9156, CBR_g16966, CBR_g31947, CBR_g40192, CBR_g41412
Mixed, incl. Cul4-RING E3 ubiquitin ligase complex, and Peptidyl-threonine modification: CBR_g388, CBR_g12548, CBR_g16048, CBR_g22320, CBR_g30801, CBR_g31198, CBR_g36611, CBR_g37392, CBR_g37685, CBR_g39617, CBR_g49131, CBR_g54222, CBR_g552, CBR_g626, CBR_g695, CBR_g830, CBR_g832, CBR_g858, CBR_g2927, CBR_g3049, CBR_g4378, CBR_g4609, CBR_g4851, CBR_g11926, CBR_g25881, CBR_g26168, CBR_g29445, CBR_g30502, CBR_g30605, CBR_g30916, CBR_g31617, CBR_g31948, CBR_g36767, CBR_g37537, CBR_g37538, CBR_g38181, CBR_g39196, CBR_g39201, CBR_g39793, CBR_g41142, CBR_g44540, CBR_g45468, CBR_g49546, CBR_g50387, CBR_g53527
Mixed, incl. Cul4-RING E3 ubiquitin ligase complex, and Peptidyl-threonine modification: CBR_g388, CBR_g12548, CBR_g22320, CBR_g30801, CBR_g31198, CBR_g36611, CBR_g49131, CBR_g54222, CBR_g552, CBR_g626, CBR_g695, CBR_g830, CBR_g832, CBR_g858, CBR_g2927, CBR_g3049, CBR_g4851, CBR_g11926, CBR_g26168, CBR_g29445, CBR_g30502, CBR_g30605, CBR_g30916, CBR_g31617, CBR_g36767, CBR_g38181, CBR_g39196, CBR_g39201, CBR_g39793, CBR_g49546, CBR_g50387, CBR_g53527
